# RNA processing > organelle machinery > RNA modification > C-to-U RNA editing > PPR-type RNA editing factor activities > RNA editing factor (GRS1/EMP9)

Organism: Secale cereale
Source: MapMan bin assignment (PLAZA 5.0)

Genes assigned to this bin (1):
- GWHGASIY006604

Identifier: 16.11.3.3.4.37
Parent bin: RNA processing > organelle machinery > RNA modification > C-to-U RNA editing > PPR-type RNA editing factor activities
